Ethanolamine degradation in Tindallia californiensis

Class: Amine and polyamine degradation. Proteins placed by automatic annotation (unreviewed entries).

Member: ethanolamine ammonia-lyase (EC 4.3.1.7). Genes: eutB (SAMN05192546_103349, A0A1H3LSP1), eutC (SAMN05192546_103348, A0A1H3LTT1)
  ethanolamine = acetaldehyde + NH4(+) [RHEA:15313]
